L-valine biosynthesis in Nocardiopsis aegyptia

Class: Amino-acid biosynthesis. Proteins placed by automatic annotation (unreviewed entries).

Sub-pathway: L-valine from pyruvate
Step 1 of 4: acetolactate synthase (EC 2.2.1.6). Genes: HNR10_002035 (A0A7Z0ELA0), HNR10_002034 (A0A7Z0EMU0), HNR10_002651 (A0A7Z0JAU2)
  2 pyruvate + H(+) = (2S)-2-acetolactate + CO2 [RHEA:25249]
Step 2 of 4: ketol-acid reductoisomerase (NADP(+)) (EC 1.1.1.86); ketol-acid reductoisomerase [NAD(P)(+)] (EC 1.1.1.383). Genes: ilvC (HNR10_002033, A0A7Z0ELM1)
  (2R)-2,3-dihydroxy-3-methylbutanoate + NADP(+) = (2S)-2-acetolactate + NADPH + H(+) [RHEA:22068]
  (2R,3R)-2,3-dihydroxy-3-methylpentanoate + NADP(+) = (S)-2-ethyl-2-hydroxy-3-oxobutanoate + NADPH + H(+) [RHEA:13493]
Step 3 of 4: dihydroxy-acid dehydratase (EC 4.2.1.9). Genes: ilvD (HNR10_004697, A0A7Z0ESA2)
  (2R)-2,3-dihydroxy-3-methylbutanoate = 3-methyl-2-oxobutanoate + H2O [RHEA:24809]
  (2R,3R)-2,3-dihydroxy-3-methylpentanoate = (S)-3-methyl-2-oxopentanoate + H2O [RHEA:27694]
Step 4 of 4: branched-chain-amino-acid transaminase (EC 2.6.1.42). Genes: HNR10_002024 (A0A7Z0J9F9)
  L-leucine + 2-oxoglutarate = 4-methyl-2-oxopentanoate + L-glutamate [RHEA:18321]
  L-valine + 2-oxoglutarate = 3-methyl-2-oxobutanoate + L-glutamate [RHEA:24813]
  L-isoleucine + 2-oxoglutarate = (S)-3-methyl-2-oxopentanoate + L-glutamate [RHEA:24801]
